Clusters of the STRING functional association network
Organism: Dickeya dadantii
Each line gives the genes, then the name.

ADN00648.1 (Sugar ABC transporter, sugar permease protein 2 USSDB1D); ADN00649.1 (Multiple sugar ABC transporter, membrane-spanning permease protein Msm); ADN00650.1 (Multiple sugar-binding protein precursor); ADM99978.1 (N-Acetyl-D-glucosamine ABC transport system, permease protein 2); ADM99979.1 (ABC transporter, membrane spanning protein); ADM99980.1 (Protein involved in (OBSOLETE) ATP-binding cassette (ABC) transporter ); ADM99983.1 (Protein involved in (OBSOLETE) ATP-binding cassette (ABC) transporter ) -> Mixed, incl. Bacterial extracellular solute-binding protein, and MalK, OB fold domain
ADM99814.1 (Predicted rhamnose oligosaccharide ABC transport system, substrate-bin); togM (Oligogalacturonide ABC transporter, permease component); togB (Predicted rhamnose oligosaccharide ABC transport system, substrate-bin); togN (Oligogalacturonide ABC transporter, permease component); togA (Oligogalacturonide ABC transporter, ATPase component) -> Bacterial extracellular solute-binding protein, and MalK, OB fold domain
malK (Protein involved in (OBSOLETE) ATP-binding cassette (ABC) transporter ); ADM96279.1 (Maltose/maltodextrin ABC transporter, substrate binding periplasmic pr); ADM96280.1 (Sugar ABC transporter, permease protein); ADM96281.1 (Sugar ABC transporter, permease protein); ADM96282.1 (Maltose/maltodextrin transport ATP-binding protein MalK) -> TOBE domain, and Bacterial extracellular solute-binding protein
ugpB (Periplasmic binding protein of sn-glycerol 3-phosphate transport syste); ADM96919.1 (Protein involved in (OBSOLETE) ATP-binding cassette (ABC) transporter ); ADM96918.1 (Inner membrane component of binding-protein-dependent transport system); ADM96916.1 (Protein involved in (OBSOLETE) ATP-binding cassette (ABC) transporter ); ADM96915.1 (ABC transporter, periplasmic binding protein); ugpE (Glycerol-3-phosphate transporter subunit); ugpC (Glycerol-3-phosphate transporter subunit); ugpA (Glycerol-3-phosphate transporter subunit) -> glycerol-3-phosphate transmembrane transporter activity, and ABC-type maltose transporter activity
ganK (ATP-binding component of transport system for galactan); ganE (Periplasmic binding protein of galactan transport system); ganF (Galactan ABC transport system, permease component); ganG (Galactan ABC transport system, permease component); ganA (Periplasmic 1,4-beta-endogalactanase) -> ABC-type maltose transporter activity, and MalK, OB fold domain
lfbR (Transcriptional regulator, LacI family); ADM97173.1 (Metal-dependent hydrolases of the beta-lactamase superfamily III); ADM97174.1 (Protein involved in (OBSOLETE) ATP-binding cassette (ABC) transporter ); ADM97175.1 (Maltose/maltodextrin ABC transporter, permease protein MalG); ADM97176.1 (ABC-type sugar transport systems, permease component); lfbB (Maltose/maltodextrin ABC transporter, substrate binding periplasmic pr) -> Mixed, incl. tRNA 3-trailer cleavage, and Bacterial extracellular solute-binding protein
ADM96267.1 (ABC transporter, inner membrane component); ADM96268.1 (N-Acetyl-D-glucosamine ABC transport system, permease protein 2); ADM96269.1 (Probable solute binding protein); ADM96270.1 (Putative secreted protein); ADM96271.1 (Arsenical-resistance protein ACR3); ADM96272.1 (Protein involved in (DEPRECATED) molecular function unknown and (DEPRE) -> Mixed, incl. Sodium Bile acid symporter family, and Glycerophosphodiester transmembrane transport
ADM98715.1 (ABC transporter membrane component); ADM98716.1 (ABC transporter permease membrane component); ADM98717.1 (Protein involved in (OBSOLETE) ATP-binding cassette (ABC) transporter ); yabN (SgrR, sugar-phosphate stress, transcriptional activator of SgrS small ); tbpA (Thiamin transporter subunit); thiP (Membrane component of thiamin ABC transporter); thiQ (Thiamin transporter subunit); ADN00071.1 (Hypothetical protein); ADM98516.1 (Putative ABC transporter of substrate X, ATP-binding subunit); ADM98515.1 (ABC transporter permease); ADM98514.1 (Putative ABC transporter of substrate X, permease subunit II); ADM98513.1 (Possible ABC transporter, periplasmic substrate X binding protein prec); rumB (23S rRNA m(5)U747 methyltransferase); ybjO (Predicted inner membrane protein); potI (Putrescine transporter subunit: membrane component of ABC superfamily); potH (Putrescine transporter subunit: membrane component of ABC superfamily); potG (Putrescine transporter subunit: ATP-binding component of ABC superfami); potF (Putrescine transporter subunit: periplasmic-binding component of ABC s); sfuA (Ferric iron ABC transporter, iron-binding protein); sfuB (Ferric iron ABC transporter, permease protein); sfuC (Ferric iron ABC transporter, ATP-binding protein); ADM99629.1 (Protein involved in (OBSOLETE) ATP-binding cassette (ABC) transporter ); ADM99916.1 (Protein involved in (OBSOLETE) ATP-binding cassette (ABC) transporter ); ADM99917.1 (Protein involved in (OBSOLETE) ATP-binding cassette (ABC) transporter ); ADM99918.1 (Protein involved in (OBSOLETE) ATP-binding cassette (ABC) transporter ); ADM99919.1 (Protein involved in metabolic process); ADM99920.1 (ABC transporter, periplasmic substrate-binding protein); ADM99921.1 (2-aminoethylphosphonate uptake and metabolism regulator); ydcT (ABC transporter, ATPase component); ADM99630.1 (Ferric iron ABC transporter, permease protein); ADM98216.1 (Protein involved in (DEPRECATED) molecular function unknown and (DEPRE) -> Mixed, incl. ABC-type polyamine transporter activity, and Thiamine transport
ADM98715.1 (ABC transporter membrane component); ADM98716.1 (ABC transporter permease membrane component); ADM98717.1 (Protein involved in (OBSOLETE) ATP-binding cassette (ABC) transporter ); ADM98516.1 (Putative ABC transporter of substrate X, ATP-binding subunit); ADM98515.1 (ABC transporter permease); ADM98514.1 (Putative ABC transporter of substrate X, permease subunit II); ADM98513.1 (Possible ABC transporter, periplasmic substrate X binding protein prec); potI (Putrescine transporter subunit: membrane component of ABC superfamily); potH (Putrescine transporter subunit: membrane component of ABC superfamily); potG (Putrescine transporter subunit: ATP-binding component of ABC superfami); potF (Putrescine transporter subunit: periplasmic-binding component of ABC s); sfuA (Ferric iron ABC transporter, iron-binding protein); sfuB (Ferric iron ABC transporter, permease protein); sfuC (Ferric iron ABC transporter, ATP-binding protein); ADM99629.1 (Protein involved in (OBSOLETE) ATP-binding cassette (ABC) transporter ); ADM99916.1 (Protein involved in (OBSOLETE) ATP-binding cassette (ABC) transporter ); ADM99917.1 (Protein involved in (OBSOLETE) ATP-binding cassette (ABC) transporter ); ADM99918.1 (Protein involved in (OBSOLETE) ATP-binding cassette (ABC) transporter ); ADM99919.1 (Protein involved in metabolic process); ADM99920.1 (ABC transporter, periplasmic substrate-binding protein); ADM99921.1 (2-aminoethylphosphonate uptake and metabolism regulator); ydcT (ABC transporter, ATPase component); ADM99630.1 (Ferric iron ABC transporter, permease protein) -> Mixed, incl. ABC-type polyamine transporter activity, and Molybdate/tungstate binding, C-terminal
ADM98715.1 (ABC transporter membrane component); ADM98716.1 (ABC transporter permease membrane component); ADM98717.1 (Protein involved in (OBSOLETE) ATP-binding cassette (ABC) transporter ); ADM98516.1 (Putative ABC transporter of substrate X, ATP-binding subunit); ADM98515.1 (ABC transporter permease); ADM98514.1 (Putative ABC transporter of substrate X, permease subunit II); ADM98513.1 (Possible ABC transporter, periplasmic substrate X binding protein prec); potI (Putrescine transporter subunit: membrane component of ABC superfamily); potH (Putrescine transporter subunit: membrane component of ABC superfamily); potG (Putrescine transporter subunit: ATP-binding component of ABC superfami); potF (Putrescine transporter subunit: periplasmic-binding component of ABC s); sfuA (Ferric iron ABC transporter, iron-binding protein); sfuB (Ferric iron ABC transporter, permease protein); sfuC (Ferric iron ABC transporter, ATP-binding protein); ADM99629.1 (Protein involved in (OBSOLETE) ATP-binding cassette (ABC) transporter ); ydcT (ABC transporter, ATPase component); ADM99630.1 (Ferric iron ABC transporter, permease protein) -> Mixed, incl. ABC-type polyamine transporter activity, and Polyamine binding
ADM98715.1 (ABC transporter membrane component); ADM98716.1 (ABC transporter permease membrane component); ADM98717.1 (Protein involved in (OBSOLETE) ATP-binding cassette (ABC) transporter ); potI (Putrescine transporter subunit: membrane component of ABC superfamily); potH (Putrescine transporter subunit: membrane component of ABC superfamily); potG (Putrescine transporter subunit: ATP-binding component of ABC superfami); potF (Putrescine transporter subunit: periplasmic-binding component of ABC s); ydcT (ABC transporter, ATPase component) -> Polyamine transport, and ABC-type polyamine transporter activity
sfuA (Ferric iron ABC transporter, iron-binding protein); sfuB (Ferric iron ABC transporter, permease protein); sfuC (Ferric iron ABC transporter, ATP-binding protein); ADM99629.1 (Protein involved in (OBSOLETE) ATP-binding cassette (ABC) transporter ); ADM99630.1 (Ferric iron ABC transporter, permease protein) -> Mixed, incl. Solute-binding family 1, conserved site, and Iron ion transmembrane transporter activity
ADM99916.1 (Protein involved in (OBSOLETE) ATP-binding cassette (ABC) transporter ); ADM99917.1 (Protein involved in (OBSOLETE) ATP-binding cassette (ABC) transporter ); ADM99918.1 (Protein involved in (OBSOLETE) ATP-binding cassette (ABC) transporter ); ADM99919.1 (Protein involved in metabolic process); ADM99920.1 (ABC transporter, periplasmic substrate-binding protein) -> Mixed, incl. Transport-associated OB, type 2, and Alkaline-phosphatase-like, core domain superfamily
yabN (SgrR, sugar-phosphate stress, transcriptional activator of SgrS small ); tbpA (Thiamin transporter subunit); thiP (Membrane component of thiamin ABC transporter); thiQ (Thiamin transporter subunit); ADN00071.1 (Hypothetical protein) -> Thiamine transport, and Positive regulation of RNA biosynthetic process
yifB (MG(2+) chelatase family protein / ComM-related protein); gntX (Gluconate periplasmic binding protein with phosphoribosyltransferase d); yjeE (ATPase with strong ADP affinity); rsmB (Ribosomal RNA small subunit methyltransferase B); def (Peptide deformylase); smf_1 (Rossmann fold nucleotide-binding protein Smf possibly involved in DNA ); smg (Protein involved in (DEPRECATED) molecular function unknown and (DEPRE); yrdD (Protein involved in DNA binding, DNA topoisomerase activity, DNA metab); rimN (tRNA (ANN) t(6)A37 threonylcarbamoyladenosine biosynthesis protein); yrdB (Protein involved in (DEPRECATED) molecular function unknown and (DEPRE); yaeR (Predicted lyase); tilS (tRNA(Ile)-lysidine synthetase); tadA (tRNA-specific adenosine-34 deaminase); ygjD (Predicted peptidase); yeaZ (Predicted peptidase); birA (Bifunctional ligase/repressor BirA) -> Mixed, incl. tRNA threonylcarbamoyladenosine modification, and HTH domain
ADN00675.1 (Protein involved in (DEPRECATED) molecular function unknown, N-acetylt); ADN00676.1 (Protein involved in (DEPRECATED) molecular function unknown and (DEPRE); ADN00694.1 (Transcriptional regulator, GntR family); ADN00695.1 (3-carboxy-cis,cis-muconate cycloisomerase); ADN00696.1 (2-oxoglutarate/malate translocator); ADM96943.1 (Transcriptional regulator, XRE family); yjgM (Putative acetyltransferase); ADM96613.1 (Transcriptional regulator); yedL (Protein involved in N-acetyltransferase activity and metabolic process); hutU (Urocanate hydratase); hutH (Histidine ammonia-lyase); ADM99425.1 (Protein involved in (DEPRECATED) molecular function unknown and (DEPRE); yhfR (Histidine utilization repressor); ADM99427.1 (Histidine ammonia-lyase); ydjR (Protein involved in (DEPRECATED) molecular function unknown and (DEPRE); ADM99433.1 (Formiminoglutamic iminohydrolase); hutI (Imidazolonepropionase); ADM99435.1 (N-formylglutamate deformylase); ADM97317.1 (Probable major facilitator superfamily (MFS) transporter); phnA (Protein involved in phosphorus metabolic process); ADM97326.1 (Protein involved in N-acetyltransferase activity, xenobiotic metabolic); ADM97327.1 (Putative membrane protein); wbbJ (Chloramphenicol acetyltransferase); ADM96735.1 (Protein involved in (DEPRECATED) molecular function unknown and (DEPRE); yncA (Protein involved in N-acetyltransferase activity, response to drug and); ADM97843.1 (Transcriptional regulator); ADM97842.1 (Transposase); ADM96381.1 (Protein involved in (DEPRECATED) molecular function unknown and (DEPRE); ADM99701.1 (Predicted transcriptional regulator of N-Acetylglucosamine utilization); phnF (Transcriptional regulator PhnF); phnG (Protein involved in phosphorus metabolic process, phosphonate transpor); phnH (Protein involved in phosphorus metabolic process and phosphonate trans); phnI (Protein involved in phosphorus metabolic process and phosphonate trans); phnJ (PhnJ protein); phnK (Protein involved in (OBSOLETE) ATP-binding cassette (ABC) transporter ); phnL (Protein involved in (OBSOLETE) ATP-binding cassette (ABC) transporter ); phnM (Metal-dependent hydrolase involved in phosphonate metabolism); phnN (ATP-binding protein phnN); phnP (Metal-dependent hydrolases of the beta-lactamase superfamily I); phnC (ATP-binding component of ABC phosphonate transporter); ADM97817.1 (Phosphonate ABC transporter, periplasmic component PhnD); phnE (Phosphonate ABC transporter, permease component PhnE); ADM97819.1 (Putative ABC transport membrane permease); ADM97820.1 (Protein involved in (DEPRECATED) molecular function unknown and (DEPRE); ADM96429.1 (Protein involved in (DEPRECATED) molecular function unknown, N-acetylt); ADM99424.1 (Protein involved in (DEPRECATED) molecular function unknown and (DEPRE); ADN00693.1 (Protein involved in (DEPRECATED) molecular function unknown and (DEPRE); ADM96430.1 (Protein involved in (DEPRECATED) molecular function unknown and (DEPRE); ADM96612.1 (Protein involved in (DEPRECATED) molecular function unknown and (DEPRE) -> Mixed, incl. Organic phosphonate metabolic process, and Histidine catabolic process
ADN00694.1 (Transcriptional regulator, GntR family); ADN00695.1 (3-carboxy-cis,cis-muconate cycloisomerase); ADN00696.1 (2-oxoglutarate/malate translocator); hutU (Urocanate hydratase); hutH (Histidine ammonia-lyase); ADM99425.1 (Protein involved in (DEPRECATED) molecular function unknown and (DEPRE); yhfR (Histidine utilization repressor); ADM99427.1 (Histidine ammonia-lyase); ydjR (Protein involved in (DEPRECATED) molecular function unknown and (DEPRE); ADM99433.1 (Formiminoglutamic iminohydrolase); hutI (Imidazolonepropionase); ADM99435.1 (N-formylglutamate deformylase); ADM97317.1 (Probable major facilitator superfamily (MFS) transporter); phnA (Protein involved in phosphorus metabolic process); wbbJ (Chloramphenicol acetyltransferase); ADM96735.1 (Protein involved in (DEPRECATED) molecular function unknown and (DEPRE); ADM96381.1 (Protein involved in (DEPRECATED) molecular function unknown and (DEPRE); ADM99701.1 (Predicted transcriptional regulator of N-Acetylglucosamine utilization); phnF (Transcriptional regulator PhnF); phnG (Protein involved in phosphorus metabolic process, phosphonate transpor); phnH (Protein involved in phosphorus metabolic process and phosphonate trans); phnI (Protein involved in phosphorus metabolic process and phosphonate trans); phnJ (PhnJ protein); phnK (Protein involved in (OBSOLETE) ATP-binding cassette (ABC) transporter ); phnL (Protein involved in (OBSOLETE) ATP-binding cassette (ABC) transporter ); phnM (Metal-dependent hydrolase involved in phosphonate metabolism); phnN (ATP-binding protein phnN); phnP (Metal-dependent hydrolases of the beta-lactamase superfamily I); phnC (ATP-binding component of ABC phosphonate transporter); ADM97817.1 (Phosphonate ABC transporter, periplasmic component PhnD); phnE (Phosphonate ABC transporter, permease component PhnE); ADM97819.1 (Putative ABC transport membrane permease); ADM97820.1 (Protein involved in (DEPRECATED) molecular function unknown and (DEPRE); ADM99424.1 (Protein involved in (DEPRECATED) molecular function unknown and (DEPRE); ADN00693.1 (Protein involved in (DEPRECATED) molecular function unknown and (DEPRE) -> Mixed, incl. Organic phosphonate metabolic process, and Histidine catabolic process
ADN00694.1 (Transcriptional regulator, GntR family); ADN00695.1 (3-carboxy-cis,cis-muconate cycloisomerase); ADN00696.1 (2-oxoglutarate/malate translocator); ADM97317.1 (Probable major facilitator superfamily (MFS) transporter); phnA (Protein involved in phosphorus metabolic process); wbbJ (Chloramphenicol acetyltransferase); ADM96735.1 (Protein involved in (DEPRECATED) molecular function unknown and (DEPRE); ADM96381.1 (Protein involved in (DEPRECATED) molecular function unknown and (DEPRE); ADM99701.1 (Predicted transcriptional regulator of N-Acetylglucosamine utilization); phnF (Transcriptional regulator PhnF); phnG (Protein involved in phosphorus metabolic process, phosphonate transpor); phnH (Protein involved in phosphorus metabolic process and phosphonate trans); phnI (Protein involved in phosphorus metabolic process and phosphonate trans); phnJ (PhnJ protein); phnK (Protein involved in (OBSOLETE) ATP-binding cassette (ABC) transporter ); phnL (Protein involved in (OBSOLETE) ATP-binding cassette (ABC) transporter ); phnM (Metal-dependent hydrolase involved in phosphonate metabolism); phnN (ATP-binding protein phnN); phnP (Metal-dependent hydrolases of the beta-lactamase superfamily I); phnC (ATP-binding component of ABC phosphonate transporter); ADM97817.1 (Phosphonate ABC transporter, periplasmic component PhnD); phnE (Phosphonate ABC transporter, permease component PhnE); ADM97819.1 (Putative ABC transport membrane permease); ADM97820.1 (Protein involved in (DEPRECATED) molecular function unknown and (DEPRE); ADN00693.1 (Protein involved in (DEPRECATED) molecular function unknown and (DEPRE) -> Mixed, incl. Organic phosphonate metabolic process, and Organic phosphonate transport
ADM97317.1 (Probable major facilitator superfamily (MFS) transporter); phnA (Protein involved in phosphorus metabolic process); wbbJ (Chloramphenicol acetyltransferase); ADM96735.1 (Protein involved in (DEPRECATED) molecular function unknown and (DEPRE); ADM99701.1 (Predicted transcriptional regulator of N-Acetylglucosamine utilization); phnF (Transcriptional regulator PhnF); phnG (Protein involved in phosphorus metabolic process, phosphonate transpor); phnH (Protein involved in phosphorus metabolic process and phosphonate trans); phnI (Protein involved in phosphorus metabolic process and phosphonate trans); phnJ (PhnJ protein); phnK (Protein involved in (OBSOLETE) ATP-binding cassette (ABC) transporter ); phnL (Protein involved in (OBSOLETE) ATP-binding cassette (ABC) transporter ); phnM (Metal-dependent hydrolase involved in phosphonate metabolism); phnN (ATP-binding protein phnN); phnP (Metal-dependent hydrolases of the beta-lactamase superfamily I); phnC (ATP-binding component of ABC phosphonate transporter); ADM97817.1 (Phosphonate ABC transporter, periplasmic component PhnD); phnE (Phosphonate ABC transporter, permease component PhnE); ADM97819.1 (Putative ABC transport membrane permease); ADM97820.1 (Protein involved in (DEPRECATED) molecular function unknown and (DEPRE) -> Organic phosphonate metabolic process, and Organic phosphonate transport
phnF (Transcriptional regulator PhnF); phnG (Protein involved in phosphorus metabolic process, phosphonate transpor); phnH (Protein involved in phosphorus metabolic process and phosphonate trans); phnI (Protein involved in phosphorus metabolic process and phosphonate trans); phnJ (PhnJ protein); phnK (Protein involved in (OBSOLETE) ATP-binding cassette (ABC) transporter ); phnL (Protein involved in (OBSOLETE) ATP-binding cassette (ABC) transporter ); phnM (Metal-dependent hydrolase involved in phosphonate metabolism); phnN (ATP-binding protein phnN); phnP (Metal-dependent hydrolases of the beta-lactamase superfamily I); phnC (ATP-binding component of ABC phosphonate transporter); ADM97817.1 (Phosphonate ABC transporter, periplasmic component PhnD); phnE (Phosphonate ABC transporter, permease component PhnE); ADM97819.1 (Putative ABC transport membrane permease) -> Organic phosphonate metabolic process, and ABC-type phosphonate transporter activity
phnG (Protein involved in phosphorus metabolic process, phosphonate transpor); phnH (Protein involved in phosphorus metabolic process and phosphonate trans); phnI (Protein involved in phosphorus metabolic process and phosphonate trans); phnJ (PhnJ protein); phnL (Protein involved in (OBSOLETE) ATP-binding cassette (ABC) transporter ); phnM (Metal-dependent hydrolase involved in phosphonate metabolism) -> Phosphonate and phosphinate metabolism
rsmB (Ribosomal RNA small subunit methyltransferase B); def (Peptide deformylase); smg (Protein involved in (DEPRECATED) molecular function unknown and (DEPRE); yrdD (Protein involved in DNA binding, DNA topoisomerase activity, DNA metab); rimN (tRNA (ANN) t(6)A37 threonylcarbamoyladenosine biosynthesis protein); yrdB (Protein involved in (DEPRECATED) molecular function unknown and (DEPRE) -> Mixed, incl. NusB family, and DNA topoisomerase, type IA, zn finger
ADN00694.1 (Transcriptional regulator, GntR family); ADN00695.1 (3-carboxy-cis,cis-muconate cycloisomerase); ADN00696.1 (2-oxoglutarate/malate translocator); ADM96381.1 (Protein involved in (DEPRECATED) molecular function unknown and (DEPRE); ADN00693.1 (Protein involved in (DEPRECATED) molecular function unknown and (DEPRE) -> Mixed, incl. Intramolecular lyase activity, and Citrate transporter
hutU (Urocanate hydratase); hutH (Histidine ammonia-lyase); ADM99427.1 (Histidine ammonia-lyase); ydjR (Protein involved in (DEPRECATED) molecular function unknown and (DEPRE); ADM99433.1 (Formiminoglutamic iminohydrolase); hutI (Imidazolonepropionase); ADM99435.1 (N-formylglutamate deformylase) -> Histidine catabolic process, and Cellular response to cold
ADN00675.1 (Protein involved in (DEPRECATED) molecular function unknown, N-acetylt); ADN00676.1 (Protein involved in (DEPRECATED) molecular function unknown and (DEPRE); ADM96943.1 (Transcriptional regulator, XRE family); yjgM (Putative acetyltransferase); ADM96613.1 (Transcriptional regulator); yedL (Protein involved in N-acetyltransferase activity and metabolic process); ADM97326.1 (Protein involved in N-acetyltransferase activity, xenobiotic metabolic); ADM97327.1 (Putative membrane protein); yncA (Protein involved in N-acetyltransferase activity, response to drug and); ADM97843.1 (Transcriptional regulator); ADM97842.1 (Transposase); ADM96429.1 (Protein involved in (DEPRECATED) molecular function unknown, N-acetylt); ADM96430.1 (Protein involved in (DEPRECATED) molecular function unknown and (DEPRE); ADM96612.1 (Protein involved in (DEPRECATED) molecular function unknown and (DEPRE) -> Mixed, incl. Acetyltransferase (GNAT) domain, and Acetyltransferase (GNAT) domain
yncA (Protein involved in N-acetyltransferase activity, response to drug and); ADM97843.1 (Transcriptional regulator); ADM97842.1 (Transposase); ADM96429.1 (Protein involved in (DEPRECATED) molecular function unknown, N-acetylt); ADM96430.1 (Protein involved in (DEPRECATED) molecular function unknown and (DEPRE) -> Mixed, incl. Cupin 2, conserved barrel, and Acetyltransferase (GNAT) domain
ADN00675.1 (Protein involved in (DEPRECATED) molecular function unknown, N-acetylt); ADN00676.1 (Protein involved in (DEPRECATED) molecular function unknown and (DEPRE); yjgM (Putative acetyltransferase); ADM96613.1 (Transcriptional regulator); yedL (Protein involved in N-acetyltransferase activity and metabolic process); ADM96612.1 (Protein involved in (DEPRECATED) molecular function unknown and (DEPRE) -> Mixed, incl. Acetyltransferase (GNAT) domain, and Acetyltransferase (GNAT) domain
abgT (Aminobenzoyl-glutamate transport protein); ADM97674.1 (Peptidase M20D, amidohydrolase); ADM96273.1 (Putative acetyltransferase); ADM96275.1 (Protein involved in (DEPRECATED) molecular function unknown and (DEPRE); ADM96276.1 (Hypothetical exported protein); ADM97071.1 (Unknown phage protein); ADM97072.1 (Acetyltransferase, GNAT family); ybbN (Predicted thioredoxin domain-containing protein); ybbO (Predicted oxidoreductase with NAD(P)-binding Rossmann-fold domain); tesA (Multifunctional acyl-CoA thioesterase I and protease I and lysophospho); ybbA (Predicted transporter subunit: ATP-binding component of ABC superfamil); ybbP (Predicted inner membrane protein); abgA (Catalyzes the cleavage of p-aminobenzoyl-glutamate to p-aminobenzoate ); abgB (AbgB); ADM99406.1 (Amidohydrolase amhX); ADM99405.1 (Protein involved in (DEPRECATED) molecular function unknown and (DEPRE); ADM99998.1 (Decarboxylase family protein); ADM96728.1 (Peptidase M20D, amidohydrolase); fxsA (Inner membrane protein); ADM98267.1 (Twin-arginine translocation signal domain protein); ADM98161.1 (Peptidase M20D, amidohydrolase); ADM96727.1 (Protein involved in (DEPRECATED) molecular function unknown and (DEPRE) -> Mixed, incl. Amidohydrolase, and LOG family
